Organism: Corchorus olitorius. Proteins placed by automatic annotation (unreviewed entries).

Sub-pathway: betaine aldehyde from choline (monooxygenase route)
Step 1 of 1: choline monooxygenase (EC 1.14.15.7). Genes: COLO4_37571 (A0A1R3G0R8)
  choline + 2 reduced [2Fe-2S]-[ferredoxin] + O2 + 2 H(+) = betaine aldehyde hydrate + 2 oxidized [2Fe-2S]-[ferredoxin] + H2O [RHEA:17769]

Pathway: betaine biosynthesis via choline pathway (amine and polyamine biosynthesis) in Corchorus olitorius.
